Organism: Physcomitrium patens
Source: MapMan bin assignment (MapMan store resource 542)

Genes assigned to this bin (1):
- pp3c4_31180v3.1

MapMan bin: Amino acid metabolism > amino acid degradation > threonine > threonine aldolase
Identifier: 4.6.5.1
Parent bin: Amino acid metabolism > amino acid degradation > threonine
